Glyoxylate and dicarboxylate metabolism - Ancylobacter polymorphus
KEGG pathway apol00630
Organism: Ancylobacter polymorphus (Prokaryotes > Bacteria > Alphaproteobacteria > Ancylobacter)
Genes are placed on KEGG's reference pathway by orthology. The organism may not use every step.
Class: Metabolism > Carbohydrate metabolism

Glyoxylate cycle (module M00012, complete in this genome)
1. Acetyl-CoA + Oxaloacetate <=> Citrate. Citrate + CoA <=> Acetyl-CoA + H2O + Oxaloacetate (R00351, EC 2.3.3.1). Catalysed by citrate synthase: gltA (K9D25_15035).
2. Citrate <=> cis-Aconitate. Citrate <=> cis-Aconitate + H2O (R01325, EC 4.2.1.3). Catalysed by aconitate hydratase: acnA (K9D25_07220).
3. cis-Aconitate <=> Isocitrate. Isocitrate <=> cis-Aconitate + H2O (R01900, EC 4.2.1.3). Catalysed by aconitate hydratase: acnA.
4. Isocitrate => Glyoxylate. Isocitrate <=> Succinate + Glyoxylate (R00479, EC 4.1.3.1). Catalysed by isocitrate/methylisocitrate lyase: aceA (K9D25_19990).
5. Acetyl-CoA + Glyoxylate <=> (S)-Malate. (S)-Malate + CoA <=> Acetyl-CoA + H2O + Glyoxylate (R00472, EC 2.3.3.9). Catalysed by malate synthase: K9D25_19995, K9D25_21275.
6. (S)-Malate <=> Oxaloacetate. (S)-Malate + NAD+ <=> Oxaloacetate + NADH + H+ (R00342, EC 1.1.1.37). Catalysed by malate dehydrogenase: mdh (K9D25_08040).

Propanoyl-CoA metabolism, propanoyl-CoA => succinyl-CoA (module M00741, complete in this genome)
1. Propanoyl-CoA => (S)-Methylmalonyl-CoA. ATP + Propanoyl-CoA + HCO3- <=> ADP + Orthophosphate + (S)-Methylmalonyl-CoA (R01859, EC 6.4.1.3). Catalysed by propionyl-CoA carboxylase alpha subunit: K9D25_00555; propionyl-CoA carboxylase beta subunit: K9D25_00550.
2. (S)-Methylmalonyl-CoA => (R)-Methylmalonyl-CoA. (R)-Methylmalonyl-CoA <=> (S)-Methylmalonyl-CoA (R02765, EC 5.1.99.1). Catalysed by methylmalonyl-CoA/ethylmalonyl-CoA epimerase: mce (K9D25_14935).
3. (R)-Methylmalonyl-CoA <=> Succinyl-CoA (R00833, EC 5.4.99.2). Catalysed by methylmalonyl-CoA mutase: K9D25_00560, scpA (K9D25_00570).

Photorespiration (module M00532, partly present)
1. D-Ribulose 1,5-bisphosphate => 2-Phosphoglycolate + 3-Phospho-D-glycerate. D-Ribulose 1,5-bisphosphate + Oxygen <=> 3-Phospho-D-glycerate + 2-Phosphoglycolate (R03140, EC 4.1.1.39). Catalysed by ribulose-bisphosphate carboxylase large chain: K9D25_00645; ribulose-bisphosphate carboxylase small chain: K9D25_00640.
2. 2-Phosphoglycolate => Glycolate. 2-Phosphoglycolate + H2O <=> Glycolate + Orthophosphate (R01334, EC 3.1.3.18). Catalysed by phosphoglycolate phosphatase: K9D25_11280, K9D25_13795, K9D25_19485.
3. Glycolate + Oxygen <=> Glyoxylate + Hydrogen peroxide (R00475, EC 1.1.3.15). Catalysed by glycolate dehydrogenase FAD-linked subunit: K9D25_03885, K9D25_05350, K9D25_21485; glycolate dehydrogenase FAD-binding subunit: glcE (K9D25_03880), K9D25_05340, K9D25_21490; glycolate dehydrogenase iron-sulfur subunit: glcF (K9D25_03875), glcF (K9D25_05335), glcF (K9D25_21495).
4. Hydrogen peroxide => Oxygen. 2 Hydrogen peroxide <=> Oxygen + 2 H2O (R00009, EC 1.11.1.6). Catalysed by catalase: K9D25_06665.
5. From the product of step 3: Glyoxylate + L-Glutamate => 2-Oxoglutarate + Glycine. Glycine + 2-Oxoglutarate <=> Glyoxylate + L-Glutamate (R00372, EC 2.6.1.44). Catalysed by alanine-glyoxylate transaminase / serine-glyoxylate transaminase / serine-pyruvate transaminase: K9D25_12360.
  Alternative to step 5: Glyoxylate => Glycine. L-Alanine + Glyoxylate <=> Pyruvate + Glycine (R00369, EC 2.6.1.44). Catalysed by alanine-glyoxylate transaminase / serine-glyoxylate transaminase / serine-pyruvate transaminase: K9D25_12360.
6. Glycine => L-Serine. 5,10-Methylenetetrahydrofolate + Glycine + H2O <=> Tetrahydrofolate + L-Serine (R00945, EC 2.1.2.1). Catalysed by glycine hydroxymethyltransferase: K9D25_01660, K9D25_16400.
7. L-Serine + Glyoxylate <=> Hydroxypyruvate + Glycine (R00588, EC 2.6.1.45). Catalysed by alanine-glyoxylate transaminase / serine-glyoxylate transaminase / serine-pyruvate transaminase: K9D25_12360.
8. Hydroxypyruvate => D-Glycerate. D-Glycerate + NAD+ <=> Hydroxypyruvate + NADH + H+ (R01388, EC 1.1.1.26, 1.1.1.81). Catalysed by glyoxylate reductase: K9D25_01645; glyoxylate/hydroxypyruvate reductase: K9D25_00070, K9D25_00950. Alternatively: D-Glycerate + NADP+ <=> Hydroxypyruvate + NADPH + H+ (R01392, EC 1.1.1.79, 1.1.1.81). Catalysed by glyoxylate/hydroxypyruvate reductase: K9D25_00070, K9D25_00950.
9. D-Glycerate => 3-Phospho-D-glycerate. Reaction R01514. No gene is listed for this step.
10. From the product of step 7: Glycine => Ammonia. Glycine + Tetrahydrofolate + NAD+ <=> 5,10-Methylenetetrahydrofolate + Ammonia + CO2 + NADH + H+ (R01221, EC 1.4.1.27). Catalysed by dihydrolipoyl dehydrogenase: lpdA (K9D25_08025), lpdA (K9D25_15195).

Ethylmalonyl pathway (module M00373, partly present)
1. Acetyl-CoA => Acetoacetyl-CoA. 2 Acetyl-CoA <=> CoA + Acetoacetyl-CoA (R00238, EC 2.3.1.9). Catalysed by acetyl-CoA C-acetyltransferase: K9D25_00330, K9D25_10930, K9D25_21950.
2. Acetoacetyl-CoA => (R)-3-Hydroxybutanoyl-CoA. (R)-3-Hydroxybutanoyl-CoA + NADP+ <=> Acetoacetyl-CoA + NADPH + H+ (R01977, EC 1.1.1.36). Catalysed by acetoacetyl-CoA reductase: phbB (K9D25_10935).
3. (R)-3-Hydroxybutanoyl-CoA => Crotonoyl-CoA. Reaction R03027. No gene is listed for this step.
4. Crotonoyl-CoA => (2S)-Ethylmalonyl-CoA. Reaction R09291. No gene is listed for this step.
5. (2S)-Ethylmalonyl-CoA <=> (2R)-Ethylmalonyl-CoA (R09979, EC 5.1.99.1). Catalysed by methylmalonyl-CoA/ethylmalonyl-CoA epimerase: mce.
6. (2R)-Ethylmalonyl-CoA => (2S)-Methylsuccinyl-CoA. Reaction R09292. No gene is listed for this step.
7. (2S)-Methylsuccinyl-CoA => 2-Methylfumaryl-CoA. (2S)-Methylsuccinyl-CoA + Electron-transferring flavoprotein <=> 2-Methylfumaryl-CoA + Reduced electron-transferring flavoprotein (R09293, EC 1.3.8.12). Catalysed by (2S)-methylsuccinyl-CoA dehydrogenase: K9D25_22030.
8. 2-Methylfumaryl-CoA => L-erythro-3-Methylmalyl-CoA. Reaction R05076. No gene is listed for this step.
9. L-erythro-3-Methylmalyl-CoA => Propanoyl-CoA + Glyoxylate. Reaction R00934. No gene is listed for this step.
10. Glyoxylate <=> L-Malyl-CoA. Reaction R00473. No gene is listed for this step.
11. L-Malyl-CoA => (S)-Malate. Reaction R10612. No gene is listed for this step.
12. From the product of step 9: Propanoyl-CoA => (S)-Methylmalonyl-CoA. Reaction R01859 (K9D25_00555, K9D25_00550), as in step 1 of module M00741.
13. (S)-Methylmalonyl-CoA => (R)-Methylmalonyl-CoA. Reaction R02765 (mce), as in step 2 of module M00741.
14. (R)-Methylmalonyl-CoA => Succinyl-CoA. Reaction R00833 (K9D25_00560, scpA), as in step 3 of module M00741.

Further reactions
  Glyoxylate => 2-Hydroxy-3-oxopropanoate. 2 Glyoxylate <=> 2-Hydroxy-3-oxopropanoate + CO2 (R00013, EC 4.1.1.47). Catalysed by tartronate-semialdehyde synthase: gcl (K9D25_10290).
  Oxalate => Formate. Oxalate <=> Formate + CO2 (R00522, EC 4.1.1.2). Catalysed by oxalate decarboxylase: K9D25_07120.
  Formate <=> CO2. Formate + NAD+ <=> H+ + CO2 + NADH (R00519, EC 1.17.1.9). Catalysed by formate dehydrogenase: K9D25_08180; formate dehydrogenase major subunit: fdhF (K9D25_05645), fdnG (K9D25_07155); formate dehydrogenase iron-sulfur subunit: K9D25_05650, fdxH (K9D25_07150); formate dehydrogenase subunit delta: K9D25_05635; formate dehydrogenase subunit gamma: K9D25_05655, K9D25_07145.
  Oxalyl-CoA => Formyl-CoA. Oxalyl-CoA <=> Formyl-CoA + CO2 (R01908, EC 4.1.1.8). Catalysed by oxalyl-CoA decarboxylase: oxc (K9D25_10310).
  Formyl-CoA => Oxalyl-CoA + Formate. Formyl-CoA + Oxalate <=> Formate + Oxalyl-CoA (R07290, EC 2.8.3.16). Catalysed by formyl-CoA transferase: frc (K9D25_03945), frc (K9D25_10300), frc (K9D25_10305), frc (K9D25_22230), frc (K9D25_22235).
  Glycolate <=> Glyoxylate. Glycolate + NADP+ <=> Glyoxylate + NADPH + H+ (R00465, EC 1.1.1.79). Catalysed by glyoxylate/hydroxypyruvate reductase: K9D25_00070, K9D25_00950.
  Glycolate => Glyoxylate. Glycolate + Acceptor <=> Glyoxylate + Reduced acceptor (R00476, EC 1.1.99.14). Catalysed by glycolate dehydrogenase FAD-linked subunit: K9D25_03885, K9D25_05350, K9D25_21485; glycolate dehydrogenase FAD-binding subunit: glcE, K9D25_05340, K9D25_21490; glycolate dehydrogenase iron-sulfur subunit: glcF.
  Glycolate <=> Glyoxylate. Glycolate + NAD+ <=> Glyoxylate + NADH + H+ (R00717, EC 1.1.1.26). Catalysed by glyoxylate reductase: K9D25_01645.
  L-Glutamate => L-Glutamine. ATP + L-Glutamate + Ammonia <=> ADP + Orthophosphate + L-Glutamine (R00253, EC 6.3.1.2). Catalysed by glutamine synthetase: K9D25_00740, K9D25_01450, glnA (K9D25_13695), K9D25_19295.
  Hydroxypyruvate <=> 2-Hydroxy-3-oxopropanoate (R01394, EC 5.3.1.22). Catalysed by hydroxypyruvate isomerase: hyi (K9D25_10285).
  D-Glycerate <=> 2-Hydroxy-3-oxopropanoate. D-Glycerate + NAD+ <=> 2-Hydroxy-3-oxopropanoate + NADH + H+ (R01745, EC 1.1.1.60). Catalysed by 2-hydroxy-3-oxopropionate reductase: glxR (K9D25_10280), K9D25_22800.
  D-Glycerate <=> 2-Hydroxy-3-oxopropanoate. D-Glycerate + NADP+ <=> 2-Hydroxy-3-oxopropanoate + NADPH + H+ (R01747, EC 1.1.1.60). Catalysed by 2-hydroxy-3-oxopropionate reductase: glxR, K9D25_22800.
  D-Glycerate => 2-Phospho-D-glycerate. D-Glycerate + ATP <=> 2-Phospho-D-glycerate + ADP (R08572, EC 2.7.1.165). Catalysed by glycerate 2-kinase: K9D25_09395.
  Acetate => Acetyl-CoA. ATP + Acetate + CoA <=> AMP + Diphosphate + Acetyl-CoA (R00235, EC 6.2.1.1). Catalysed by acetyl-CoA synthetase: acs (K9D25_10595).
  4-Hydroxy-2-oxoglutarate <=> Pyruvate + Glyoxylate (R00470, EC 4.1.3.42). Catalysed by 2-dehydro-3-deoxyphosphogluconate aldolase / (4S)-4-hydroxy-2-oxoglutarate aldolase: eda (K9D25_10215).
  N-Formylderivatives => Formate. Formamide + H2O <=> Formate + Ammonia (R00524, EC 3.5.1.49). Catalysed by formamidase: K9D25_01145, K9D25_12900.
  N-Formylderivatives => Formate. 10-Formyltetrahydrofolate + H2O <=> Formate + Tetrahydrofolate (R00944, EC 3.5.1.10). Catalysed by formyltetrahydrofolate deformylase: purU (K9D25_00500).
  meso-Tartaric acid <=> 2-Hydroxy-3-oxosuccinate. meso-Tartaric acid + NAD+ <=> 2-Hydroxy-3-oxosuccinate + NADH + H+ (R02545, EC 1.1.1.93). Catalysed by tartrate dehydrogenase/decarboxylase / D-malate dehydrogenase: K9D25_19940, K9D25_19960.
  (R,R)-Tartaric acid <=> 2-Hydroxy-3-oxosuccinate. (R,R)-Tartaric acid + NAD+ <=> 2-Hydroxy-3-oxosuccinate + NADH + H+ (R06180, EC 1.1.1.93). Catalysed by tartrate dehydrogenase/decarboxylase / D-malate dehydrogenase: K9D25_19940, K9D25_19960.

Compounds on the reference map, across all species
Oxygen; CO2; Ammonia; Pyruvate; Acetyl-CoA; L-Glutamate; 2-Oxoglutarate; Hydrogen peroxide; Acetate; Oxaloacetate; Glycine; Succinate; Glyoxylate; Formate; L-Glutamine; L-Serine; Succinyl-CoA; Propanoyl-CoA; Glycerone phosphate; Butanoyl-CoA; (S)-Malate; Citrate; Glycolate; Hydroxypyruvate; 3-Phospho-D-glycerate; Oxalate; D-Glycerate; Glycolaldehyde; Isocitrate; Oxalyl-CoA; Acetoacetyl-CoA; cis-Aconitate; meso-Tartaric acid; 2-Phospho-D-glycerate; (S)-Methylmalonyl-CoA; Formyl-CoA; Crotonoyl-CoA; Pentanoyl-CoA; (R,R)-Tartaric acid; Dihydroxyfumarate; 2-Phosphoglycolate; 4-Hydroxy-2-oxoglutarate; 2-Hydroxy-3-oxopropanoate; D-Ribulose 1,5-bisphosphate; (R)-Methylmalonyl-CoA; Ethylene glycol; Mesaconate; 3-Ethylmalate; 3-Oxalomalate; 3-Propylmalate; Formyl phosphate; 2-Hydroxy-3-oxoadipate; 2-Hydroxy-3-oxosuccinate; trans-2,3-Epoxysuccinate; (R)-3-Hydroxybutanoyl-CoA; L-threo-3-Methylaspartate; L-Malyl-CoA; L-erythro-3-Methylmalyl-CoA; 2-Methylfumaryl-CoA; N-Formylderivatives; (2S)-Ethylmalonyl-CoA; (2S)-Methylsuccinyl-CoA; (2R)-Ethylmalonyl-CoA; D-Ribulose 1-phosphate

Modules complete in this genome
  Glyoxylate cycle (M00012)
  Propanoyl-CoA metabolism, propanoyl-CoA => succinyl-CoA (M00741)

Related pathways
  Glycolysis / Gluconeogenesis; Citrate cycle (TCA cycle); Pentose phosphate pathway; Ascorbate and aldarate metabolism; Fatty acid degradation; Purine metabolism; Alanine, aspartate and glutamate metabolism; Glycine, serine and threonine metabolism; Pyruvate metabolism; Carbon fixation by Calvin cycle; Vitamin B6 metabolism; Nitrogen metabolism
